# Acarbose and validamycin biosynthesis - Rickettsiales bacterium Ac37b
KEGG pathway rbt00525
Organism: Rickettsiales bacterium Ac37b (Prokaryotes > Bacteria > Alphaproteobacteria > unclassified Rickettsiales)
Derived from the reference map by orthology, which does not show that the pathway is active here.
Class: Metabolism > Biosynthesis of other secondary metabolites

[Reactions]
* D-Glucose 1-phosphate => dTDP-glucose. dTTP + D-Glucose 1-phosphate <=> Diphosphate + dTDP-glucose (R02328, EC 2.7.7.24). Catalysed by glucose-1-phosphate thymidylyltransferase: rmlA (NOVO_01855).
* dTDP-glucose => dTDP-4-oxo-6-deoxy-D-glucose. dTDP-glucose <=> dTDP-4-oxo-6-deoxy-D-glucose + H2O (R06513, EC 4.2.1.46). Catalysed by dTDP-glucose 4,6-dehydratase: rffG (NOVO_04740).
